Phosphatidylglycerol biosynthesis in Sander lucioperca

Class: Phospholipid metabolism. Proteins placed by automatic annotation (unreviewed entries).

Sub-pathway: phosphatidylglycerol from CDP-diacylglycerol
Step 1 of 2: CDP-diacylglycerol--glycerol-3-phosphate 1-phosphatidyltransferase (EC 2.7.8.5). Genes: LOC116061091 (A0A8C9XAU4)
  a CDP-1,2-diacyl-sn-glycerol + sn-glycerol 3-phosphate = a 1,2-diacyl-sn-glycero-3-phospho-(1'-sn-glycero-3'-phosphate) + CMP + H(+) [RHEA:12593]
